RNA processing > ribonuclease activities > RNA-dependent RNase P complex > component RPP38/POP3
Lonicera japonica, MapMan bin assignment (PLAZA 5.0)

Identifier: 16.6.3.3
Parent bin: RNA processing > ribonuclease activities > RNA-dependent RNase P complex

Genes assigned to this bin (1):
- Lj1A7G42
